Organism: Hyalella azteca. Proteins placed by automatic annotation (unreviewed entries).

Member: diacylglycerol kinase (ATP) (EC 2.7.1.107); acylglycerol kinase (EC 2.7.1.94); ceramide kinase (EC 2.7.1.138). Genes: LOC108667422 (A0A8B7N9C5)
  a 1,2-diacyl-sn-glycerol + ATP = a 1,2-diacyl-sn-glycero-3-phosphate + ADP + H(+) [RHEA:10272]
  1,2-di-(9Z-octadecenoyl)-sn-glycerol + ATP = 1,2-di-(9Z-octadecenoyl)-sn-glycero-3-phosphate + ADP + H(+) [RHEA:40327]
  a 1-acyl-sn-glycerol + ATP = a 1-acyl-sn-glycero-3-phosphate + ADP + H(+) [RHEA:33747]
  1-(5Z,8Z,11Z,14Z-eicosatetraenoyl)-sn-glycerol + ATP = 1-(5Z,8Z,11Z,14Z-eicosatetraenoyl)-sn-glycero-3-phosphate + ADP + H(+) [RHEA:43328]
  a monoacylglycerol + ATP = a monoacyl-sn-glycero-3-phosphate + ADP + H(+) [RHEA:19293]
  a 2-acylglycerol + ATP = a 2-acyl-sn-glycerol 3-phosphate + ADP + H(+) [RHEA:39847]
  an N-acylsphing-4-enine + ATP = an N-acylsphing-4-enine 1-phosphate + ADP + H(+) [RHEA:17929]
  1-hexadecanoyl-sn-glycerol + ATP = 1-hexadecanoyl-sn-glycero-3-phosphate + ADP + H(+) [RHEA:43308]
  N-(hexanoyl)sphing-4-enine + ATP = N-hexanoylsphing-4-enine 1-phosphate + ADP + H(+) [RHEA:43312]
  2-(5Z,8Z,11Z,14Z-eicosatetraenoyl)-glycerol + ATP = 2-(5Z,8Z,11Z,14Z-eicosatetraenoyl)-sn-glycero-3-phosphate + ADP + H(+) [RHEA:43316]
  1-(9Z-octadecenoyl)-sn-glycerol + ATP = 1-(9Z-octadecenoyl)-sn-glycero-3-phosphate + ADP + H(+) [RHEA:41079]
Member: diacylglycerol O-acyltransferase (EC 2.3.1.20); retinol O-fatty-acyltransferase (EC 2.3.1.76). Genes: LOC108679309 (A0A8B7PCJ2)
  1,2-di-(9Z-octadecenoyl)-sn-glycerol + (9Z)-octadecenoyl-CoA = 1,2,3-tri-(9Z-octadecenoyl)-glycerol + CoA [RHEA:38219]
  an acyl-CoA + a 1,2-diacyl-sn-glycerol = a triacyl-sn-glycerol + CoA [RHEA:10868]
  1-O-(9Z-octadecyl)-3-(9Z-octadecenoyl)-glycerol + (9Z)-octadecenoyl-CoA = 1-O-(9Z-octadecenyl)-2,3-di-(9Z-octadecenoyl)glycerol + CoA [RHEA:55344]
  2-(9Z-octadecenoyl)-glycerol + (9Z)-octadecenoyl-CoA = 1,2-di-(9Z-octadecenoyl)-sn-glycerol + CoA [RHEA:37911]
  1-(9Z-octadecenoyl)-glycerol + (9Z)-octadecenoyl-CoA = 1,2-di-(9Z-octadecenoyl)-glycerol + CoA [RHEA:37915]
  1,2-di-(9Z-octadecenoyl)-sn-glycerol + hexadecanoyl-CoA = 1,2-di-(9Z)-octadecenoyl-3-hexadecanoyl-sn-glycerol + CoA [RHEA:38163]
  1,3-di-(9Z-octadecenoyl)-glycerol + (9Z)-octadecenoyl-CoA = 1,2,3-tri-(9Z-octadecenoyl)-glycerol + CoA [RHEA:38435]
  13-cis-retinol + hexadecanoyl-CoA = 13-cis-retinyl hexadecanoate + CoA [RHEA:55296]
  hexadecane-1,2-diol + 2 hexadecanoyl-CoA = 1,2-O,O-dihexadecanoyl-1,2-hexadecanediol + 2 CoA [RHEA:38211]
  2,3-di-(9Z)-octadecenoyl-sn-glycerol + (9Z)-octadecenoyl-CoA = 1,2,3-tri-(9Z-octadecenoyl)-glycerol + CoA [RHEA:38439]
  1-O-(9Z-octadecenyl)-glycerol + (9Z)-octadecenoyl-CoA = 1-O-(9Z-octadecyl)-3-(9Z-octadecenoyl)-glycerol + CoA [RHEA:55340]
  1-octadecanoyl-2-(5Z,8Z,11Z,14Z-eicosatetraenoyl)-sn-glycerol + (9Z)-octadecenoyl-CoA = 1-octadecanoyl-2-(5Z,8Z,11Z,14Z)-eicosatetraenoyl-3-(9Z)-octadecenoyl-sn-glycerol + CoA [RHEA:38307]
  all-trans-retinol + hexadecanoyl-CoA = all-trans-retinyl hexadecanoate + CoA [RHEA:38175]
  1,2-di-(9Z-octadecenoyl)-glycerol + (9Z)-octadecenoate + H(+) = 1,2,3-tri-(9Z-octadecenoyl)-glycerol + H2O [RHEA:38379]
  all-trans-retinol + an acyl-CoA = an all-trans-retinyl ester + CoA [RHEA:11488]
  2-(9Z-octadecenoyl)-glycerol + hexadecanoyl-CoA = 1-hexadecanoyl-2-(9Z-octadecenoyl)-sn-glycerol + CoA [RHEA:38071]
  hexadecan-1-ol + hexadecanoyl-CoA = hexadecyl hexadecanoate + CoA [RHEA:38167]
  hexadecane-1,2-diol + hexadecanoyl-CoA = 2-hydroxyhexadecyl hexadecanoate + CoA [RHEA:38171]

Pathway: glycerolipid metabolism (lipid metabolism) in Hyalella azteca.
